Organism: Gallus gallus

Inferred computationally, by protein orthology, from the curated human pathway; names of forms and residue numbers follow that pathway's proteins.

Steps, following the curated links (steps without a link are placed after those that make their inputs):

Reaction 1: CFTR transits to the plasma membrane
Inputs: CFTR [endoplasmic reticulum membrane]
Outputs: CFTR [plasma membrane]
Evidence (PubMed): 24685677
Leads to: step 7, step 6

Reaction 2: CFTR binds components of the ERAD machinery for ubiquitination and degradation
Inputs: CFTR + ERAD complex
Outputs: misfolded CFTR:ERAD complex
Location: endoplasmic reticulum membrane
Where:
  ERAD complex = complex of ERLIN1:ERLIN2, SEL1L, RNF5, VCP hexamer, DERL oligomer, ERLEC1
  ERLIN1:ERLIN2 = complex of ERLIN1, ERLIN2
  VCP hexamer = complex of 6 VCP
  DERL oligomer = complex of 3 DERLs
  DERLs = any of DERL1 (RCJMB04_2c17), DERL2, DERL3
  misfolded CFTR:ERAD complex = complex of CFTR, ERAD complex
Evidence (PubMed): 24019521, 1998343, 19002207, 16901789, 7523390, 11812794, 7529176, 7553863, 7553864

Reaction 3: RNF5 and RNF185 ubiquitinate misfolded CFTR
Inputs: misfolded CFTR:ERAD complex [endoplasmic reticulum membrane] + ubiquitin [cytosol]
Outputs: Ub-misfolded nascent CFTR:ERAD complex [endoplasmic reticulum membrane]
Enzyme or catalyst: misfolded CFTR:ERAD complex [endoplasmic reticulum membrane], ubiquitin protein ligase activity (active unit: RNF5) (EC 2.3.2.-)
Where:
  ubiquitin = any of UBA52(1-76), ubiquitin (RPS27A), RPS27A(1-76)
  Ub-misfolded nascent CFTR:ERAD complex = complex of Ub-misfolded nascent CFTR, ERAD complex
  Ub-misfolded nascent CFTR = complex of CFTR, ubiquitin
Evidence (PubMed): 24019521, 16901789
Leads to: step 4

Reaction 4: VCP-catalyzed ATP hydrolysis promotes the translocation of misfolded CFTR into the cytosol
Inputs: 6 ATP [cytosol] + Ub-misfolded nascent CFTR:ERAD complex [endoplasmic reticulum membrane] + 6 H2O [cytosol]
Outputs: 6 ADP [cytosol] + 6 Pi [cytosol] + ERAD complex [endoplasmic reticulum membrane] + Ub-misfolded nascent CFTR [cytosol]
Evidence (PubMed): 19002207, 24685677
Leads to: step 5

Reaction 5: misfolded CFTR is degraded by the 26S proteasome
Inputs: Ub-misfolded nascent CFTR
Outputs: ubiquitin
Location: cytosol
Enzyme or catalyst: 26S proteasome, endopeptidase activity
Where:
  26S proteasome = complex of 19S regulatory particle, 20S core particle
  19S regulatory particle = complex of 19S RP base, 19S RP lid
  19S RP base = complex of PSMC4:PSMC5, PSMC3:PSMC6, PSMD1, PSMC2:PSMC1:PSMD2, ADRM1
  PSMC4:PSMC5 = complex of Ghost homologue of PSMC4, PSMC5
  PSMC3:PSMC6 = complex of PSMC3, PSMC6
  PSMC2:PSMC1:PSMD2 = complex of PSMC2:PSMC1, PSMD2
  PSMC2:PSMC1 = complex of PSMC2 (RCJMB04_2j13), PSMC1
  19S RP lid = complex of 19S RP lid particle 2, PSMD8
  19S RP lid particle 2 = complex of 19S RP Lid Module 1, 19S RP lid particle 3
  19S RP Lid Module 1 = complex of PSMD7:PSMD12:PSMD13:PSMD14, PSMD11
  PSMD7:PSMD12:PSMD13:PSMD14 = complex of PSMD7, PSMD12, PSMD13, PSMD14
  19S RP lid particle 3 = complex of PSMD3, Ghost homologue of SEM1, PSMD6
  20S core particle = complex of 2 20S CP outer ring, 2 20S CP inner ring
  20S CP outer ring = complex of PSMA7, PSMA2, PSMA3 (RCJMB04_6b22), PSMA6, PSMA5, PSMA1, Ghost homologue of PSMA4
  20S CP inner ring = complex of Ghost homologue of PSMB3, PSMB1, cpsmb7, Ghost homologue of PSMB6, Ghost homologue of PSMB5, Ghost homologue of PSMB2, PSMB4
Evidence (PubMed): 24019521

Reaction 6: HCO3- transport through ion channel
Inputs: ATP [cytosol] + HCO3- [cytosol] + H2O [cytosol]
Outputs: ADP [cytosol] + HCO3- [extracellular region] + Pi [cytosol]
Enzyme or catalyst: CFTR [plasma membrane], chloride channel regulator activity
Where:
  HCO3- = hydrogencarbonate
Evidence (PubMed): 12403779, 1377674, 11562789

Reaction 7: CFTR transports Cl- from cytosol to extracellular region
Inputs: Cl- [cytosol] + ATP [cytosol] + H2O [cytosol]
Outputs: ADP [cytosol] + Cl- [extracellular region] + Pi [cytosol]
Enzyme or catalyst: CFTR [plasma membrane], chloride transmembrane transporter activity
Evidence (PubMed): 22178883, 2475911

Reaction 8: ABCB4 transports PC from plasma membrane to extracellular region
Inputs: ATP [cytosol] + H2O [cytosol] + PC [plasma membrane]
Outputs: ADP [cytosol] + PC [extracellular region] + Pi [cytosol]
Enzyme or catalyst: Homologues of ABCB4 [plasma membrane], phospholipid transfer activity
Where:
  PC = 1,2-diacyl-sn-glycero-3-phosphocholine
  Homologues of ABCB4 = any of ABCB1LA(1-1286), ABCB1(1-1286)
Evidence (PubMed): 17523162, 25133187

Reaction 9: KCNJ11:ABCC9 transports K+ from extracellular region to cytosol
Inputs: K+ [extracellular region]
Outputs: K+ [cytosol]
Enzyme or catalyst: KCNJ11:ABCC9 [plasma membrane], inward rectifier potassium channel activity
Activators (+): KCNJ11:ABCC9:nicorandil [plasma membrane]
Where:
  KCNJ11:ABCC9 = complex of KCNJ11, ABCC9
  KCNJ11:ABCC9:nicorandil = complex of nicorandil, KCNJ11:ABCC9
  nicorandil = nicorandil [Guide to Pharmacology:2411]
Evidence (PubMed): 17855752, 9831708

Reaction 10: ABCA8,B1,B5 transport xenobiotics from cytosol to extracellular region
Inputs: xenobiotics (ABCB1) [cytosol] + ATP [cytosol] + H2O [cytosol]
Outputs: ADP [cytosol] + xenobiotics (ABCB1) [extracellular region] + Pi [cytosol]
Enzyme or catalyst: ABCA8/B1/B5 [plasma membrane], ATPase-coupled transmembrane transporter activity (EC 7.2.2)
Where:
  xenobiotics (ABCB1) = any of actinomycin D, azithromycin, bisantrene, budesonide, colchicine, daunorubicin, DEXA, docetaxel, doxorubicin, erythromycin, etoposide, gramicidin D, imatinib, irinotecan, melphalan, methylprednisolone, paclitaxel, PREDL, prednisone, ramipril, ramiprilat, temozolomide, teniposide, vinblastine, vincristine
  actinomycin D = Dactinomycin [PubChem Compound:457193]
  azithromycin = azithromycin [Guide to Pharmacology:6510]
  bisantrene = bisantrene [PubChem Compound:5351322]
  budesonide = budesonide [Guide to Pharmacology:7434]
  colchicine = colchicine [Guide to Pharmacology:2367]
  daunorubicin = daunorubicin [Guide to Pharmacology:7063]
  DEXA = dexamethasone [Guide to Pharmacology:2768]
  docetaxel = docetaxel [Guide to Pharmacology:6809]
  doxorubicin = doxorubicin [Guide to Pharmacology:7069]
  erythromycin = erythromycin [Guide to Pharmacology:1456]
  etoposide = etoposide [Guide to Pharmacology:6815]
  gramicidin D = gramicidin D [PubChem Compound:45267103]
  imatinib = imatinib [Guide to Pharmacology:5687]
  irinotecan = irinotecan [Guide to Pharmacology:6823]
  melphalan = melphalan [Guide to Pharmacology:7620]
  methylprednisolone = methylprednisolone [Guide to Pharmacology:7088]
  paclitaxel = paclitaxel [Guide to Pharmacology:2770]
  PREDL = prednisolone [Guide to Pharmacology:2866]
  prednisone = prednisone [Guide to Pharmacology:7096]
  ramipril = ramipril [Guide to Pharmacology:6339]
  ramiprilat = ramiprilat [Guide to Pharmacology:6344]
  temozolomide = temozolomide [Guide to Pharmacology:7301]
  teniposide = teniposide [Guide to Pharmacology:6843]
  vinblastine = vinblastine [Guide to Pharmacology:6851]
  vincristine = vincristine [Guide to Pharmacology:6785]
  ABCA8/B1/B5 = any of ABCA8(1-1621), ABCB1(1-1280), Homologues of ABCB5
  Homologues of ABCB5 = any of ABCB1LA(1-1257), ABCB1(1-1257)
Evidence (PubMed): 18282684, 15899824, 9652413, 3457471, 20621639, 1359686, 12379510, 10484077, 2570070, 32981041, 20583968, 3472246, 11504826, 12379217, 1356264, 15472518, 10665657, 15175422, 1352877, 19447222, 19135557, 28132103, 1968359, 14661924, 7865904, 9816258, 19862647, 23063411, 2898143, 2900833, 12604685, 26208431

Reaction 11: The ABCC family mediates organic anion transport
Inputs: ATP [cytosol] + organic anion [cytosol] + H2O [cytosol]
Outputs: ADP [cytosol] + organic anion [extracellular region] + Pi [cytosol]
Enzyme or catalyst: ABCCs [plasma membrane], ATPase-coupled transmembrane transporter activity (EC 7.2.2)
Where:
  ABCCs = any of ABCC1, ABCC2, ABCC3, ABCC4, ABCC5, ABCC6, CFTR, ABCC9, ABCC10
Evidence (PubMed): 16816140

Reaction 12: ABCA4 mediates atRAL transport
Inputs: ATP [cytosol] + H2O [cytosol] + atRAL [photoreceptor disc membrane]
Outputs: ADP [cytosol] + Pi [cytosol] + atRAL [cytosol]
Enzyme or catalyst: ABCA4 [photoreceptor disc membrane], retinol transmembrane transporter activity
Where:
  atRAL = all-trans-retinal
Evidence (PubMed): 11123914, 9490294, 10075733
Leads on, in another pathway, to: RDH12 reduces atRAL to atROL

Reaction 13: ABCB9 transports peptides from cytosol to lysosomal lumen
Inputs: 23mer peptide [cytosol] + ATP [cytosol] + H2O [cytosol]
Outputs: ADP [cytosol] + 23mer peptide [lysosomal lumen] + Pi [cytosol]
Enzyme or catalyst: ABCB9 dimer [lysosomal membrane], ABC-type oligopeptide transporter activity (EC 7.4.2.6)
Where:
  ABCB9 dimer = complex of 2 ABCB9
Evidence (PubMed): 10748049, 17977821, 15863492, 18434309

Genes (sub-pathways included) (69): ABCA12, ABCA2, ABCA3, ABCA4, ABCA5, ABCA7, ABCA8, ABCA9, ABCB1, ABCB1LA, ABCB6, ABCB7, ABCB8, ABCB9, ABCC1, ABCC10, ABCC2, ABCC3, ABCC4, ABCC5, ABCC6, ABCC9, ABCD2, ABCG1, ABCG4, ABCG5, ABCG8, ADRM1, APOA1, CFTR, DERL2, DERL3, ERLEC1, ERLIN1, ERLIN2, KCNJ11, LOC107049500, PEX3, PSMA1, PSMA2, PSMA5, PSMA6, PSMA7, PSMB1, PSMB4, PSMC1, PSMC3, PSMC5, PSMC6, PSMD1, PSMD11, PSMD12, PSMD13, PSMD14, PSMD2, PSMD3, PSMD6, PSMD7, PSMD8, RCJMB04_1c12, RCJMB04_2c17, RCJMB04_2j13, RCJMB04_6b22, RNF5, RPS27A, SEL1L, UBA52, VCP, cpsmb7

Name of the pathway: ABC-family protein mediated transport
Reactome R-GGA-382556; GO: transmembrane transport (GO:0055085)

Parent pathway: Transport of small molecules
Sub-pathways:
- ABC transporters in lipid homeostasis
- Mitochondrial ABC transporters

Evidence (PubMed): 19234479, 15209530, 12045106, 11435397